Glyoxylate cycle in Teladorsagia circumcincta

Class: Carbohydrate metabolism. Proteins placed by automatic annotation (unreviewed entries).

Sub-pathway: (S)-malate from isocitrate
Step 2 of 2: malate synthase (EC 2.3.3.9). Genes: TELCIR_04692 (A0A2G9USY2)
  glyoxylate + acetyl-CoA + H2O = (S)-malate + CoA + H(+) [RHEA:18181]
